Serine biosynthesis in Celerinatantimonas diazotrophica

Genome GCF_914590485.1 (Gammaproteobacteria); 4 of 4 orthologous groups present.

- SerA, Phosphoglycerate dehydrogenase (COG0111; EC 1.1.1.95): LDO33_RS02340 (WP_131913983.1, 314 aa), LDO33_RS02645 (WP_131914042.1, 315 aa), LDO33_RS04470 (WP_131913893.1, 410 aa), LDO33_RS05000 (WP_131913765.1, 340 aa), LDO33_RS09870 (WP_165872753.1, 331 aa), LDO33_RS11040 (WP_131910969.1, 322 aa)
- SerC, Phosphoserine aminotransferase (COG1932; EC 2.6.1.52): LDO33_RS06490 (WP_131913036.1, 361 aa)
- SerB, Phosphoserine phosphatase (COG0560; EC 3.1.3.3): LDO33_RS05185 (WP_224054996.1, 317 aa), LDO33_RS14580 (WP_131912065.1, 225 aa)
- GlyA, Glycine/serine hydroxymethyltransferase (COG0112; EC 2.1.2.1): LDO33_RS12440 (WP_131911663.1, 417 aa)
